Ammonia assimilation cycle

Organism: Trifolium pratense
Source: Plant Reactome R-TPR-1119443; GO: ammonia assimilation cycle (GO:0019676)

Inferred computationally, by protein orthology, from the curated rice pathway; names of forms and residue numbers follow that pathway's proteins.

Part of: Inorganic nutrients metabolism

Steps, following the curated links (steps without a link are placed after those that make their inputs):

(1) Formation of L-Gln from L-Glu in plastid
ATP + L-Glu + NH3 → ADP + L-Gln + Pi
Compartment: plastid stroma
Catalyst: Tp57577_TGAC_v2_gene28916, glutamine synthetase activity (EC 6.3.1.2)
Where:
  L-Glu = L-glutamate(1-)
  L-Gln = L-glutamine zwitterion
Next: step 2

(2) Conversion of L-Gln to L-Glu catalyzed by NADH-GOGAT
NADH + H+ + 2OG + L-Gln → NAD+ + L-Glu
Compartment: plastid stroma
Catalyst: LOC123902867 [chloroplast stroma], glutamate synthase (NADH) activity (EC 1.4.1.14)
Where:
  2OG = 2-oxoglutarate(2-)

(3) Formation of L-Gln from L-Glu in cytosol
NH3 + ATP + L-Glu → ADP + L-Gln + Pi
Compartment: cytosol
Catalyst: glutamate-ammonia ligase, glutamine synthetase activity (EC 6.3.1.2)
Where:
  glutamate-ammonia ligase = any of Homologues of glutamate-ammonia ligase, LOC123912990
  Homologues of glutamate-ammonia ligase = any of LOC123920715, Tp57577_TGAC_v2_gene18383
Leads on, in another pathway, to: glutamate synthesis (NADH dependent) plastidic (in Glutamate biosynthesis IV)

Participating genes (5): LOC123902867, LOC123912990, LOC123920715, Tp57577_TGAC_v2_gene18383, Tp57577_TGAC_v2_gene28916